# Galnt11
Organism: Mus musculus (translated from human by orthology)
Evidence: text mining, prediction, high-throughput screens or automatic expansion of pathway diagrams; not curated as such by hand
Identifier: Q921L8
Protein name: Polypeptide N-acetylgalactosaminyltransferase 11

Text-mined or predicted regulation:
1. Transcription factors without a cited paper, each regulates transcription of Galnt11: Cebpa, Ctcf, E2f1, Egr1, Fos, Foxa1, Foxp1, Gata2, Gata3, Hnf4a, Mitf, Stat1, Tfap2c, Tp53, Znf263 [PAZAR, DoRothEA confidence D]; Setdb1 [ReMap, DoRothEA confidence D]